Chloroalkane and chloroalkene degradation - Brasilonema octagenarum
KEGG pathway box00625
Organism: Brasilonema octagenarum (Prokaryotes > Bacteria > Cyanobacteriota > Brasilonema)
The steps and any description are KEGG's general ones. This genome's genes are matched to them by orthology.
Only part of this genome's gene assignments is listed here.
Class: Metabolism > Xenobiotics biodegradation and metabolism

Reactions:
- trans-3-Chloro-2-propene-1-ol => trans-3-Chloroallyl aldehyde. trans-3-Chloro-2-propene-1-ol + NAD+ <=> trans-3-Chloroallyl aldehyde + NADH + H+ (R05233, EC 1.1.1.1). Catalysed by S-(hydroxymethyl)glutathione dehydrogenase / alcohol dehydrogenase: DP113_20160.
- cis-3-Chloro-2-propene-1-ol => cis-3-Chloroallyl aldehyde. cis-3-Chloro-2-propene-1-ol + NAD+ <=> cis-3-Chloroallyl aldehyde + NADH + H+ (R05234, EC 1.1.1.1). Catalysed by S-(hydroxymethyl)glutathione dehydrogenase / alcohol dehydrogenase: DP113_20160.
- Acetylene => Ethylene. Acetylene + Reduced ferredoxin + 2 H+ + ATP + H2O <=> Ethylene + Oxidized ferredoxin + ADP + Orthophosphate (R05496, EC 1.18.6.1). Catalysed by nitrogenase molybdenum-iron protein alpha chain: nifD (DP113_11160); nitrogenase iron protein NifH: nifH (DP113_11165), nifH (DP113_21585).
